A KEGG organism pathway
Organism: Microbacterium triticisoli (Prokaryotes > Bacteria > Actinomycetota > Microbacterium)
Derived from the reference map by orthology, which does not show that the pathway is active here.
Only part of this genome's gene assignments is listed here.

Reaction sequence 1 (genes listed for only part of it):
1. L-Methionine => S-Adenosyl-L-methionine. Orthophosphate + Diphosphate + S-Adenosyl-L-methionine <=> ATP + L-Methionine + H2O (R00177, EC 2.5.1.6). Catalysed by S-adenosylmethionine synthetase: metK (OED01_08080).
2. S-Adenosyl-L-methionine => S-Adenosyl-L-homocysteine. S-Adenosyl-L-methionine + DNA cytosine <=> S-Adenosyl-L-homocysteine + 5-Methylcytosine in DNA (R04858, EC 2.1.1.37). Catalysed by DNA (cytosine-5)-methyltransferase 1: dcm (OED01_10595).
3. S-Adenosyl-L-homocysteine => L-Homocysteine. Reaction R00192.
4. L-Serine + L-Homocysteine => L-Cystathionine. Reaction R01290.

Further reactions:
  L-Homoserine => O-Phospho-L-homoserine. ATP + L-Homoserine <=> ADP + O-Phospho-L-homoserine (R01771, EC 2.7.1.39). Catalysed by homoserine kinase: thrB (OED01_06065).
  L-Serine <=> O-Acetyl-L-serine. L-Serine + Acetyl-CoA <=> O-Acetyl-L-serine + CoA (R00586, EC 2.3.1.30). Catalysed by serine O-acetyltransferase: cysE (OED01_06085).
  L-Cysteine <=> D-Cysteine (R00903, EC 5.1.1.10). Catalysed by amino-acid racemase: OED01_10135.
  O-Phospho-L-serine <=> 3-Phosphonooxypyruvate. O-Phospho-L-serine + 2-Oxoglutarate <=> 3-Phosphonooxypyruvate + L-Glutamate (R04173, EC 2.6.1.52). Catalysed by phosphoserine aminotransferase: serC (OED01_04325).

Name of this pathway: Cysteine and methionine metabolism - Microbacterium triticisoli
KEGG pathway mimz00270
Class: Metabolism > Amino acid metabolism

Modules complete in this genome:
  Cysteine biosynthesis, serine => cysteine (M00021)
